Organism: Halomarina sp. BCD28, genome GCF_024227715.1 (Euryarchaeota); 9 of 18 orthologous groups of one pathway present.

- GlpA, Glycerol-3-phosphate dehydrogenase (COG0578; EC 1.1.5.3): NKG96_RS06865 (WP_256558114.1, 562 aa)
  a quinone + sn-glycerol 3-phosphate = dihydroxyacetone phosphate + a quinol
- GldA, Glycerol dehydrogenase (COG0371; EC 1.1.1.6): NKG96_RS05230 (WP_254537415.1, 348 aa)
  glycerol + NAD(+) = dihydroxyacetone + NADH + H(+)
- PksG, 3-hydroxy-3-methylglutaryl CoA synthase (COG3425; EC 2.3.3.10): NKG96_RS09445 (WP_254534693.1, 463 aa), NKG96_RS12585 (WP_254535300.1, 446 aa), NKG96_RS18285 (WP_254538218.1, 331 aa)
  acetoacetyl-CoA + acetyl-CoA + H2O = (3S)-3-hydroxy-3-methylglutaryl-CoA + CoA + H(+)
- HMG1, Hydroxymethylglutaryl-CoA reductase (COG1257; EC 1.1.1.34): NKG96_RS13335 (WP_254535473.1, 410 aa)
  (R)-mevalonate + 2 NADP(+) + CoA = (3S)-3-hydroxy-3-methylglutaryl-CoA + 2 NADPH + 2 H(+)
- ERG12, Mevalonate kinase (COG1577; EC 2.7.1.36): NKG96_RS09745 (WP_254534751.1, 328 aa)
  (R)-mevalonate + ATP = (R)-5-phosphomevalonate + ADP + H(+)
- MVD1, Mevalonate pyrophosphate decarboxylase (COG3407; EC 4.1.1.33): NKG96_RS05810 (WP_254537535.1, 322 aa)
  (R)-5-diphosphomevalonate + ATP = isopentenyl diphosphate + ADP + CO2 + phosphate
- Idi, Isopentenyldiphosphate isomerase (COG1443; EC 5.3.3.2): NKG96_RS13005 (WP_254535402.1, 203 aa)
  isopentenyl diphosphate = dimethylallyl diphosphate
- LldD, Isopentenyl-diphosphate delta-isomerase (COG1304; EC 5.3.3.2): NKG96_RS08055 (WP_254538019.1, 400 aa)
  isopentenyl diphosphate = dimethylallyl diphosphate
- IspA, Geranylgeranyl pyrophosphate synthase (COG0142; EC 2.5.1.10): NKG96_RS00850 (WP_254536569.1, 284 aa), NKG96_RS06230 (WP_254537630.1, 354 aa), NKG96_RS09860 (WP_254534771.1, 343 aa)
  isopentenyl diphosphate + (2E)-geranyl diphosphate = (2E,6E)-farnesyl diphosphate + diphosphate
Not found in this genome: GpsA (COG0240), DAK1 (COG2376), ERG8 (COG3890), Dxr (COG0743), IspD (COG1211), IspE (COG1947), IspF (COG0245), IspG (COG0821), IspH (COG0761)

Pathway or system: Isoprenoid biosynthesis.
